# Pentose and glucuronate interconversions - Cellulomonas wangsupingiae
KEGG pathway cwn00040
Organism: Cellulomonas wangsupingiae (Prokaryotes > Bacteria > Actinomycetota > Cellulomonas)
Genes are placed on KEGG's reference pathway by orthology. The organism may not use every step.
Class: Metabolism > Carbohydrate metabolism

Glucuronate degradation, glucuronate => pyruvate + glyceraldehyde-3P (module M00061, complete in this genome)
1. D-Glucuronate <=> D-Fructuronate (R01482, EC 5.3.1.12). Catalysed by glucuronate isomerase: uxaC (NP075_15810).
2. D-Fructuronate <=> D-Mannonate. D-Mannonate + NAD+ <=> D-Fructuronate + NADH + H+ (R02454, EC 1.1.1.57). Catalysed by fructuronate reductase: NP075_15820.
3. D-Mannonate <=> 2-Dehydro-3-deoxy-D-gluconate. D-Mannonate <=> 2-Dehydro-3-deoxy-D-gluconate + H2O (R05606, EC 4.2.1.8). Catalysed by mannonate dehydratase: NP075_15715.
4. 2-Dehydro-3-deoxy-D-gluconate <=> 2-Dehydro-3-deoxy-6-phospho-D-gluconate. ATP + 2-Dehydro-3-deoxy-D-gluconate <=> ADP + 2-Dehydro-3-deoxy-6-phospho-D-gluconate (R01541, EC 2.7.1.45). Catalysed by 2-dehydro-3-deoxygluconokinase: NP075_15655.
5. 2-Dehydro-3-deoxy-6-phospho-D-gluconate <=> Pyruvate + D-Glyceraldehyde 3-phosphate. 2-Dehydro-3-deoxy-6-phospho-D-gluconate <=> D-Glyceraldehyde 3-phosphate + Pyruvate (R05605, EC 4.1.2.14). Catalysed by 2-dehydro-3-deoxyphosphogluconate aldolase / (4S)-4-hydroxy-2-oxoglutarate aldolase: eda (NP075_15650).

Further reactions
- UDP-glucose <=> UDP-glucuronate. UDP-glucose + H2O + 2 NAD+ <=> UDP-glucuronate + 2 NADH + 2 H+ (R00286, EC 1.1.1.22). Catalysed by UDPglucose 6-dehydrogenase: NP075_03990, NP075_16990.
- D-Xylulose <=> D-Xylulose 5-phosphate. ATP + D-Xylulose <=> ADP + D-Xylulose 5-phosphate (R01639, EC 2.7.1.17). Catalysed by xylulokinase: xylB (NP075_03275).
- D-Glucose 1-phosphate => UDP-glucose. UTP + D-Glucose 1-phosphate <=> Diphosphate + UDP-glucose (R00289, EC 2.7.7.9). Catalysed by UTP--glucose-1-phosphate uridylyltransferase: NP075_04365.
- D-Galacturonate <=> D-Tagaturonate (R01983, EC 5.3.1.12). Catalysed by glucuronate isomerase: uxaC.
- D-Xylose <=> D-Xylulose (R01432, EC 5.3.1.5). Catalysed by xylose isomerase: xylA (NP075_03280).
- Xylitol => D-Xylose. Xylitol + Oxygen <=> D-Xylose + Hydrogen peroxide (R07152, EC 1.1.3.41). Catalysed by alditol oxidase: NP075_04795.
- Pectate => 4-(4-Deoxy-alpha-D-gluc-4-enuronosyl)-D-galacturonate. Pectate <=> 4-(4-Deoxy-alpha-D-gluc-4-enuronosyl)-D-galacturonate + Pectate (R02361, EC 4.2.2.2). Catalysed by pectate lyase: NP075_11795, NP075_11845; pectate lyase: NP075_06610.
- 5-Dehydro-4-deoxy-D-glucuronate <=> (4S)-4,6-Dihydroxy-2,5-dioxohexanoate (R04383, EC 5.3.1.17). Catalysed by 4-deoxy-L-threo-5-hexosulose-uronate ketol-isomerase: kduI (NP075_15605).
- 2-Dehydro-3-deoxy-D-gluconate <=> (4S)-4,6-Dihydroxy-2,5-dioxohexanoate. 2-Dehydro-3-deoxy-D-gluconate + NAD+ <=> (4S)-4,6-Dihydroxy-2,5-dioxohexanoate + NADH + H+ (R01542, EC 1.1.1.127). Catalysed by 2-dehydro-3-deoxy-D-gluconate 5-dehydrogenase: NP075_15615, NP075_15630.
- D-Ribulose 5-phosphate <=> D-Xylulose 5-phosphate (R01529, EC 5.1.3.1). Catalysed by ribulose-phosphate 3-epimerase: rpe (NP075_09695).
- L-Arabinose <=> L-Ribulose (R01761, EC 5.3.1.4). Catalysed by L-arabinose isomerase: araA (NP075_14315).
- L-Ribulose 5-phosphate <=> D-Xylulose 5-phosphate (R05850, EC 5.1.3.4). Catalysed by L-ribulose-5-phosphate 4-epimerase: NP075_14320.

Modules complete in this genome
- Glucuronate degradation, glucuronate => pyruvate + glyceraldehyde-3P (M00061)
